Alginate biosynthesis in Saccharothrix violaceirubra

Class: Glycan biosynthesis. Proteins placed by automatic annotation (unreviewed entries).

Other members. Genes: F4559_006589 (A0A7W7WZ88)
